Inositol phosphate metabolism in Bacteroides uniformis ERR1022271
Subsystem of AGORA2 Bacteroides uniformis ERR1022271, a genome-scale metabolic model of Bacteroides uniformis ERR1022271, version 2.01. It holds 5 reactions and 5 genes.

reaction | equation | compartment | EC | gene rule | PMID
MI1PI: Myo-inositol-1-phosphate isomerase | 1D-myo-inositol 1-phosphate(2-) <=> D-Glucose 6-phosphate | cytosol | 5.5.1.4 | ERR1022271.contigs.RAST.CDS.1624 | -
MI1PP: Myo-Inositol 1-Phosphatase | H2O + 1D-myo-inositol 1-phosphate(2-) => myo-inositol + phosphate | cytosol | 3.1.3.25 | ERR1022271.contigs.RAST.CDS.1112 | -
INS2D: inositol 2 dehydrogenase | myo-inositol + NAD+ => 2-Inosose + H+ + NADH | cytosol | 1.1.1.18 | ERR1022271.contigs.RAST.CDS.2384 or ERR1022271.contigs.RAST.CDS.2385 or ERR1022271.contigs.RAST.CDS.3581 | -
MI3PP: Myo-Inositol 3-Phosphatase | H2O + 1D-myo-inositol 3-phosphate(2-) => myo-inositol + phosphate | cytosol | 3.1.3.25 | ERR1022271.contigs.RAST.CDS.1112 | -
MI4PP: Myo-Inositol 4-Phosphatase | H2O + 1D-myo-inositol 4-phosphate(2-) => myo-inositol + phosphate | cytosol | 3.1.3.25 | ERR1022271.contigs.RAST.CDS.1112 | -

Genes: ERR1022271.contigs.RAST.CDS.2384, ERR1022271.contigs.RAST.CDS.2385, ERR1022271.contigs.RAST.CDS.3581, ERR1022271.contigs.RAST.CDS.1624, ERR1022271.contigs.RAST.CDS.1112